Organism: Panicum hallii
Source: MapMan bin assignment (PLAZA 5.0)

Genes assigned to this bin (11):
Pahal.3G018500, Pahal.3G018600, Pahal.3G018700, Pahal.3G064800, Pahal.5G409500, Pahal.5G410400, Pahal.5G418700, Pahal.6G017100, Pahal.8G020500, Pahal.8G020600, Pahal.8G060900

MapMan bin: Solute transport > carrier-mediated transport > MFS superfamily > DHA-1 family > metal chelator transporter (ZIF/TOM)
Identifier: 24.2.2.2.1
Parent bin: Solute transport > carrier-mediated transport > MFS superfamily > DHA-1 family
